A KEGG organism pathway
Organism: Colobus angolensis palliatus (Angola colobus) (Eukaryotes > Animals > Mammals > Primates)
Genes are placed on KEGG's reference pathway by orthology. The organism may not use every step.

[Genes]
  WNT3 (105520280): proto-oncogene Wnt-3 [K00312]
  WNT3A (105524998): protein Wnt-3a [K00312]
  105504800: heme oxygenase 1-like [K00510; EC 1.14.14.18]
  105523325: LOW QUALITY PROTEIN: heme oxygenase 1-like [K00510; EC 1.14.14.18]
  DNMT1 (105520879): DNA (cytosine-5)-methyltransferase 1 isoform X1 [K00558; EC 2.1.1.37]
  PIK3CD (105507333): phosphatidylinositol 4,5-bisphosphate 3-kinase catalytic subunit delta isoform [K00922; EC 2.7.1.153]
  PIK3CB (105523405): phosphatidylinositol 4,5-bisphosphate 3-kinase catalytic subunit beta isoform [K00922; EC 2.7.1.153]
  PIK3CA (105523708): phosphatidylinositol 4,5-bisphosphate 3-kinase catalytic subunit alpha isoform [K00922; EC 2.7.1.153]
  PTEN (105509510): phosphatidylinositol 3,4,5-trisphosphate 3-phosphatase and dual-specificity protein phosphatase PTEN [K01110; EC 3.1.3.16, 3.1.3.48, 3.1.3.67]
  PLCG1 (105502491): 1-phosphatidylinositol 4,5-bisphosphate phosphodiesterase gamma-1 isoform X1 [K01116; EC 3.1.4.11]
  PLAU (105502030): urokinase-type plasminogen activator isoform X1 [K01348; EC 3.4.21.73]
  MMP9 (105502407): matrix metalloproteinase-9 [K01403; EC 3.4.24.35]
  GLS2 (105500541): glutaminase liver isoform, mitochondrial isoform X1 [K01425; EC 3.5.1.2]
  GLS (105507776): glutaminase kidney isoform, mitochondrial isoform X1 [K01425; EC 3.5.1.2]
  APC (105523472): adenomatous polyposis coli protein isoform X1 [K02085]
  APC2 (105527685): adenomatous polyposis coli protein 2 [K02085]
  CDK6 (105521035): cyclin-dependent kinase 6 [K02091; EC 2.7.11.22]
  BCL2 (105520028): apoptosis regulator Bcl-2 [K02161]
  CASP3 (105524344): caspase-3 [K02187; EC 3.4.22.56]
  FZD3 (105513645): frizzled-3 [K02329]
  MCL1 (105508841): induced myeloid leukemia cell differentiation protein Mcl-1 isoform X1 [K02539]
  NFKB1 (105512675): nuclear factor NF-kappa-B p105 subunit [K02580]
  NOTCH1 (105522807): neurogenic locus notch homolog protein 1 [K02599]
  PIK3R2 (105500411): phosphatidylinositol 3-kinase regulatory subunit beta [K02649]
  PIK3R3 (105515019): phosphatidylinositol 3-kinase regulatory subunit gamma isoform X1 [K02649]
  PIK3R1 (105524169): phosphatidylinositol 3-kinase regulatory subunit alpha isoform X1 [K02649]
  PRKCA (105503488): protein kinase C alpha type [K02677; EC 2.7.11.13]
  HRAS (105503192): GTPase HRas isoform X1 [K02833]
  SOS1 (105507449): son of sevenless homolog 1 [K03099]
  SOS2 (105522392): son of sevenless homolog 2 isoform X1 [K03099]
  PDGFA (105522469): platelet-derived growth factor subunit A [K04359]
  EGFR (105500265): epidermal growth factor receptor [K04361; EC 2.7.10.1]
  PDGFRA (105523780): platelet-derived growth factor receptor alpha isoform X1 [K04363; EC 2.7.10.1]
  GRB2 (105513930): growth factor receptor-bound protein 2 [K04364]
  RAF1 (105519101): RAF proto-oncogene serine/threonine-protein kinase isoform X1 [K04366; EC 2.7.11.1]
  MAP2K1 (105510526): dual specificity mitogen-activated protein kinase kinase 1 [K04368; EC 2.7.12.2]
  MAP2K2 (105512832): dual specificity mitogen-activated protein kinase kinase 2 [K04369; EC 2.7.12.2]
  MAPK3 (105505634): mitogen-activated protein kinase 3 isoform X1 [K04371; EC 2.7.11.24]
  MAPK1 (105515489): mitogen-activated protein kinase 1 [K04371; EC 2.7.11.24]
  MYC (105509076): myc proto-oncogene protein [K04377]
  105505310: LOW QUALITY PROTEIN: stathmin-like [K04381]
  STMN1 (105521462): stathmin [K04381]
  CRKL (105515479): crk-like protein [K04438]
  CRK (105521621): adapter molecule crk isoform X1 [K04438]
  RPS6KA5 (105517048): ribosomal protein S6 kinase alpha-5 isoform X1 [K04445; EC 2.7.11.1]
  TP53 (105523626): cellular tumor antigen p53 isoform X1 [K04451]
  MAPK7 (105521000): mitogen-activated protein kinase 7 [K04464; EC 2.7.11.24]
  CREBBP (105517600): CREB-binding protein [K04498; EC 2.3.1.48]
  EP300 (105527738): LOW QUALITY PROTEIN: histone acetyltransferase p300 [K04498; EC 2.3.1.48]
  CCND1 (105512055): G1/S-specific cyclin-D1 isoform X1 [K04503]
  RHOC (105505346): rho-related GTP-binding protein RhoC isoform X1 [K04513]
  RHOA (105509706): transforming protein RhoA isoform X1 [K04513]
  ROCK1 (105523045): rho-associated protein kinase 1 [K04514; EC 2.7.11.39]
  BMPR2 (105517394): bone morphogenetic protein receptor type-2 [K04671; EC 2.7.11.30]
  STAT3 (105503009): signal transducer and activator of transcription 3 [K04692]
  SOCS1 (105525706): suppressor of cytokine signaling 1 [K04694]
  PIM1 (105514257): serine/threonine-protein kinase pim-1 [K04702; EC 2.7.11.1]
  ATM (105500980): serine-protein kinase ATM [K04728; EC 2.7.11.1]
  ERBB2 (105503119): receptor tyrosine-protein kinase erbB-2 isoform X1 [K05083; EC 2.7.10.1]
  ERBB3 (105500614): receptor tyrosine-protein kinase erbB-3 [K05084; EC 2.7.10.1]
  PDGFRB (105504227): platelet-derived growth factor receptor beta isoform X1 [K05089; EC 2.7.10.1]
  FGFR3 (105508015): fibroblast growth factor receptor 3 isoform X1 [K05094; EC 2.7.10.1]
  MET (105508514): hepatocyte growth factor receptor [K05099; EC 2.7.10.1]
  VEGFA (105524898): vascular endothelial growth factor A isoform X1 [K05448]
  EFNA4 (105502019): ephrin-A4 isoform X1 [K05462]
  EFNA3 (105502022): ephrin-A3 [K05462]
  EFNA1 (105502023): ephrin-A1 isoform X1 [K05462]
  EFNA5 (105516973): ephrin-A5 [K05462]
  EFNA2 (105527681): ephrin-A2 [K05462]
  ABCB1 (105525957): multidrug resistance protein 1 [K05658; EC 7.6.2.2]
  PAK4 (105519146): serine/threonine-protein kinase PAK 4 isoform X1 [K05734; EC 2.7.11.1]
  RDX (105500992): radixin [K05762]
  PLCG2 (105511970): 1-phosphatidylinositol 4,5-bisphosphate phosphodiesterase gamma-2 [K05859; EC 3.1.4.11]
  CDC25B (105512729): M-phase inducer phosphatase 2 isoform X1 [K05866; EC 3.1.3.48]
  CDC25C (105506977): M-phase inducer phosphatase 3 [K05867; EC 3.1.3.48]
  HDAC2 (105506760): histone deacetylase 2 isoform X1 [K06067; EC 3.5.1.98]
  HDAC1 (105521274): histone deacetylase 1 [K06067; EC 3.5.1.98]
  TNXB (105513771): tenascin-X [K06252]
  TNC (105517531): tenascin isoform X1 [K06252]
  TNN (105526381): tenascin-N [K06252]
  TNR (105526385): tenascin-R [K06252]
  CD44 (105510793): CD44 antigen isoform X1 [K06256]
  SHC1 (105502016): SHC-transforming protein 1 isoform X1 [K06279]
  ITGA5 (105503537): integrin alpha-5 [K06484]
  ITGB3 (105526547): integrin beta-3 [K06493]
  ABL1 (105504013): tyrosine-protein kinase ABL1 isoform X1 [K06619; EC 2.7.10.2]
  E2F3 (105526691): transcription factor E2F3 [K06620]
  105503427: cyclin-dependent kinase inhibitor 2A [K06621]
  CDKN1B (105520264): cyclin-dependent kinase inhibitor 1B isoform X1 [K06624]
  CDKN1A (105514162): cyclin-dependent kinase inhibitor 1 isoform X1 [K06625]
  CCNE2 (105508203): G1/S-specific cyclin-E2 isoform X1 [K06626]
  CCNE1 (105516826): G1/S-specific cyclin-E1 isoform X1 [K06626]
  MDM2 (105502659): E3 ubiquitin-protein ligase Mdm2 isoform X1 [K06643; EC 2.3.2.27]
  CDC25A (105509746): M-phase inducer phosphatase 1 [K06645; EC 3.1.3.48]
  IRS2 (105505962): insulin receptor substrate 2 [K07187]
  MTOR (105507357): serine/threonine-protein kinase mTOR [K07203; EC 2.7.11.1]
  RPTOR (105505404): regulatory-associated protein of mTOR [K07204]
  IKBKB (105525125): inhibitor of nuclear factor kappa-B kinase subunit beta isoform X1 [K07209; EC 2.7.11.10]
  CYP1B1 (105507461): cytochrome P450 1B1 [K07410; EC 1.14.14.1]
  CYP24A1 (105507983): 1,25-dihydroxyvitamin D(3) 24-hydroxylase, mitochondrial isoform X1 [K07436; EC 1.14.15.16]
  VIM (105527562): vimentin [K07606]
  KRAS (105515217): GTPase KRas isoform X1 [K07827]
  105504520: GTPase NRas [K07828]
  NRAS (105505387): GTPase NRas [K07828]
  MMP16 (105508243): matrix metalloproteinase-16 [K07996; EC 3.4.24.-]
  EZR (105519427): ezrin [K08007]
  DDIT4 (105501725): DNA damage-inducible transcript 4 protein [K08270]
  ST14 (105506542): suppressor of tumorigenicity 14 protein [K08670; EC 3.4.21.109]
  HMGA2 (105502635): high mobility group AT-hook protein 2 [K09283]
  HOXD10 (105513164): homrobox protein Hox-D10 [K09295]
  ZEB1 (105519563): zinc finger homeobox protein 1 [K09299]
  E2F2 (105514294): transcription factor E2F2 [K09389]
  RASSF1 (105509668): Ras association domain-containing protein 1 [K09850]
  MDM4 (105504417): protein Mdm4 [K10127]
  SERPINB5 (105520040): serpin B5 [K10139]
  CCNG1 (105515803): cyclin G1 [K10145]
  TP63 (105525833): tumor protein p63 [K10149]
  CCND2 (105503930): G1/S-specific cyclin-D2 [K10151]
  TPM1 (105510579): tropomyosin alpha-1 chain isoform X1 [K10373]
  UBE2I (105522883): SUMO-conjugating enzyme UBC9 isoform X1 [K10577]
  BRCA1 (105503134): breast cancer type 1 susceptibility protein [K10605; EC 2.3.2.27]
  HDAC4 (105502899): histone deacetylase 4 [K11406; EC 3.5.1.98]
  HDAC5 (105510360): histone deacetylase 5 isoform X1 [K11406; EC 3.5.1.98]
  SIRT1 (105501058): NAD-dependent protein deacetylase sirtuin-1 isoform X1 [K11411; EC 2.3.1.286]
  EZH2 (105511283): histone-lysine N-methyltransferase EZH2 isoform X1 [K11430; EC 2.1.1.356]
  105527518: polycomb group RING finger protein 4 [K11459]
  DICER1 (105518501): endoribonuclease Dicer [K11592; EC 3.1.26.-]
  PTGS2 (105506149): prostaglandin G/H synthase 2 [K11987; EC 1.14.99.1]
  TRIM71 (105525786): E3 ubiquitin-protein ligase TRIM71 [K12035; EC 2.3.2.27]
  HNRNPK (105520331): heterogeneous nuclear ribonucleoprotein K [K12886]
  TGFB2 (105502787): transforming growth factor beta-2 isoform X1 [K13376]
  SLC7A1 (105515178): solute carrier family 7 (cationic amino acid transporter), member 1 [K13863]
  BAK1 (105514219): bcl-2 homologous antagonist/killer isoform X1 [K14021]
  IRS1 (105518803): insulin receptor substrate 1 [K16172]
  BCL2L11 (105519653): bcl-2-like protein 11 [K16341]
  THBS1 (105504981): thrombospondin-1 [K16857]
  PDCD4 (105501804): programmed cell death protein 4 [K16865]
  TIMP3 (105523254): metalloproteinase inhibitor 3 isoform X1 [K16866]
  SPRY2 (105510765): protein sprouty homolog 2 [K17383]
  PDGFB (105527767): platelet-derived growth factor subunit B [K17386]
  KIF23 (105510503): kinesin-like protein KIF23 isoform X1 [K17387]
  CDCA5 (105512180): sororin [K17390]
  IGF2BP1 (105524584): insulin-like growth factor 2 mRNA-binding protein 1 [K17391]
  DNMT3A (105517805): DNA (cytosine-5)-methyltransferase 3A isoform X1 [K17398; EC 2.1.1.37]
  ZFPM2 (105503902): zinc finger protein ZFPM2 [K17442]
  SHC4 (105502189): SHC-transforming protein 4 [K17449]
  E2F1 (105525035): transcription factor E2F1 [K17454]
  BMF (105504975): Bcl-2-modifying factor [K17460]
  RECK (105509908): reversion-inducing-cysteine-rich protein with kazal motifs [K17461]
  PRKCE (105507408): protein kinase C epsilon type [K18050; EC 2.7.11.13]
  PRKCB (105523456): protein kinase C beta type [K19662; EC 2.7.11.13]
  PRKCG (105524211): protein kinase C gamma type isoform X1 [K19663; EC 2.7.11.13]
  NOTCH2 (105505250): neurogenic locus notch homolog protein 2 [K20994]
  NOTCH3 (105519866): neurogenic locus notch homolog protein 3 [K20995]
  NOTCH4 (105513776): neurogenic locus notch homolog protein 4 isoform X1 [K20996]
  FSCN1 (105523199): fascin isoform X1 [K23551]
  ZEB2 (105507266): zinc finger homeobox protein 2 [K23560]
  FOXP1 (105515344): forkhead box protein P1 [K23582]

This pathway is MicroRNAs in cancer - Colobus angolensis palliatus (Angola colobus).
KEGG pathway cang05206
Class: Human Diseases > Cancer: overview

MicroRNA (miRNA) is a cluster of small non-encoding RNA molecules of 21 - 23 nucleotides in length, which controls gene expression post-transcriptionally either via the degradation of target mRNAs or the inhibition of protein translation. Using high-throughput profiling, dysregulation of miRNAs has been widely observed in different stages of cancer. The upregulation (overexpression) of specific miRNAs could lead to the repression of tumor suppressor gene expression, and conversely the downregulation of specific miRNAs could result in an increase of oncogene expression; both these situations induce subsequent malignant effects on cell proliferation, differentiation, and apoptosis that lead to tumor growth and progress. The miRNA signatures of cancer observed in various studies differ significantly. These inconsistencies occur due to the differences in the study populations and methodologies used. This pathway map shows the summarized results from various studies in 9 cancers, each of which is presented in a review article.
